Multi-process regulation > ROP-GTPase regulatory system > RopGEF guanine nucleotide exchange factor activities > exchange factor (PRONE)
Marchantia polymorpha, MapMan bin assignment (MapMan store resource 538)

Identifier: 27.5.3.1
Parent bin: Multi-process regulation > ROP-GTPase regulatory system > RopGEF guanine nucleotide exchange factor activities

Genes assigned to this bin (1):
- mapoly0171s0028
